# Cell cycle organisation > mitosis and meiosis > chromatin condensation > condensin II complex > component CAP-D2B

Organism: Asparagus officinalis
Source: MapMan bin assignment (PLAZA 5.0)

Genes assigned to this bin (1):
- evm.TU.AsparagusV1_02.2128.V1.1

Identifier: 13.3.1.3.1
Parent bin: Cell cycle organisation > mitosis and meiosis > chromatin condensation > condensin II complex
